# Protein modification > glycosylation > N-linked glycosylation > DPMS dolichol-phosphate-mannose synthase complex

Organism: Citrus clementina
Source: MapMan bin assignment (PLAZA 5.0)

Protein modification > glycosylation > N-linked glycosylation > DPMS dolichol-phosphate-mannose synthase complex > catalytic component DPMS1 (1):
LOC18041587

Protein modification > glycosylation > N-linked glycosylation > DPMS dolichol-phosphate-mannose synthase complex > membrane-anchor component DPMS2 (1):
LOC18043005

Protein modification > glycosylation > N-linked glycosylation > DPMS dolichol-phosphate-mannose synthase complex > membrane-anchor component DPMS3 (1):
LOC18046389

Identifier: 18.1.1.2
Parent bin: Protein modification > glycosylation > N-linked glycosylation
Child terms with annotated genes: Protein modification > glycosylation > N-linked glycosylation > DPMS dolichol-phosphate-mannose synthase complex > catalytic component DPMS1 (1); Protein modification > glycosylation > N-linked glycosylation > DPMS dolichol-phosphate-mannose synthase complex > membrane-anchor component DPMS2 (1); Protein modification > glycosylation > N-linked glycosylation > DPMS dolichol-phosphate-mannose synthase complex > membrane-anchor component DPMS3 (1)
